TRNA-queuosine biosynthesis in Pilibacter termitis

Class: tRNA modification. Proteins placed by automatic annotation (unreviewed entries).

Member: tRNA-guanosine(34) preQ1 transglycosylase (EC 2.4.2.29). Genes: tgt (SAMN02745116_00512, A0A1T4L385)
  7-aminomethyl-7-carbaguanine + guanosine(34) in tRNA = 7-aminomethyl-7-carbaguanosine(34) in tRNA + guanine [RHEA:24104]
Member: S-adenosylmethionine:tRNA ribosyltransferase-isomerase (EC 2.4.99.17). Genes: queA (SAMN02745116_02591, A0A1T4RHA8)
  7-aminomethyl-7-carbaguanosine(34) in tRNA + S-adenosyl-L-methionine = epoxyqueuosine(34) in tRNA + adenine + L-methionine + 2 H(+) [RHEA:32155]
Member: epoxyqueuosine reductase (EC 1.17.99.6). Genes: queH (SAMN02745116_00893, A0A1T4M0I0)
  epoxyqueuosine(34) in tRNA + AH2 = queuosine(34) in tRNA + A + H2O [RHEA:32159]
